Lysosome - Pseudoalteromonas translucida KMM 520
KEGG pathway ptn04142
Organism: Pseudoalteromonas translucida KMM 520 (Prokaryotes > Bacteria > other Gammaproteobacteria > Pseudoalteromonas)
Projected from a reference pathway through KEGG orthologs, so not all of it need apply to this organism.
Class: Cellular Processes > Transport and catabolism

Genes:
- PTRA_b0123: hexosaminidase [K12373; EC 3.2.1.52]
- PTRA_b0222: sialidase-1 [K01186; EC 3.2.1.18]
